Ubiquinone biosynthesis in Alteromonas hispanica

Class: Cofactor biosynthesis. Proteins placed by automatic annotation (unreviewed entries).

Member: chorismate lyase (EC 4.1.3.40). Genes: ubiC (GTW09_17205, A0A6L9MYK7)
  chorismate = 4-hydroxybenzoate + pyruvate [RHEA:16505]
Member: 4-hydroxybenzoate polyprenyltransferase (EC 2.5.1.39). Genes: ubiA (GTW09_17210, A0A6L9MYM5)
  all-trans-octaprenyl diphosphate + 4-hydroxybenzoate = 4-hydroxy-3-(all-trans-octaprenyl)benzoate + diphosphate [RHEA:27782]
Member: 2-methoxy-6-polyprenyl-1,4-benzoquinol methylase (EC 2.1.1.201); demethylmenaquinone methyltransferase (EC 2.1.1.163). Genes: ubiE (GTW09_05630, A0A6L9MSY5)
  a 2-methoxy-6-(all-trans-polyprenyl)benzene-1,4-diol + S-adenosyl-L-methionine = a 5-methoxy-2-methyl-3-(all-trans-polyprenyl)benzene-1,4-diol + S-adenosyl-L-homocysteine + H(+) [RHEA:28286]
  a 2-demethylmenaquinol + S-adenosyl-L-methionine = a menaquinol + S-adenosyl-L-homocysteine + H(+) [RHEA:42640]
Member: 4-hydroxy-3-polyprenylbenzoate decarboxylase (EC 4.1.1.98). Genes: ubiD (GTW09_05560, A0A6L9MS81)
  a 4-hydroxy-3-(all-trans-polyprenyl)benzoate + H(+) = a 2-(all-trans-polyprenyl)phenol + CO2 [RHEA:41680]
Member: 3-demethylubiquinol 3-O-methyltransferase (EC 2.1.1.64); 2-polyprenyl-6-hydroxyphenol methylase (EC 2.1.1.222). Genes: ubiG (GTW09_00295, A0A6L9MP50), ubiG (GTW09_06205, A0A6L9MT66)
  a 3-demethylubiquinol + S-adenosyl-L-methionine = a ubiquinol + S-adenosyl-L-homocysteine + H(+) [RHEA:44380]
  a 3-(all-trans-polyprenyl)benzene-1,2-diol + S-adenosyl-L-methionine = a 2-methoxy-6-(all-trans-polyprenyl)phenol + S-adenosyl-L-homocysteine + H(+) [RHEA:31411]
Other members. Genes: ubiF (GTW09_02930, A0A6L9MQS6), ubiB (GTW09_05620, A0A6L9MS30), ubiJ (GTW09_05625, A0A6L9MT75), GTW09_13430 (A0A6L9MW78), GTW09_13425 (A0A6L9MWH0), ubiK (GTW09_17215, A0A6L9MYL9)
